LPS lipid A biosynthesis in Mycetocola zhujimingii

Class: Bacterial outer membrane biogenesis. Proteins placed by automatic annotation (unreviewed entries).

Member: glucosamine-1-phosphate N-acetyltransferase (EC 2.3.1.157); UDP-N-acetylglucosamine diphosphorylase (EC 2.7.7.23). Genes: glmU (DF223_04225, A0A2U1TI26)
  alpha-D-glucosamine 1-phosphate + acetyl-CoA = N-acetyl-alpha-D-glucosamine 1-phosphate + CoA + H(+) [RHEA:13725]
  N-acetyl-alpha-D-glucosamine 1-phosphate + UTP + H(+) = UDP-N-acetyl-alpha-D-glucosamine + diphosphate [RHEA:13509]
